One subsystem of AGORA2 Lactobacillus salivarius ERR2221323, a genome-scale metabolic model of Lactobacillus salivarius ERR2221323, version 2.01: 3 reactions and 4 genes.
Reactions are grouped by the subsystem they have in other AGORA2 strains.

reaction | equation | compartment | EC | gene rule | PMID
galactosyltransferase I (LPS core synthesis) | glucosyl-inner core oligosaccharide lipid A + UDPglucose -> galactosyl-glucosyl-inner core oligosaccharide lipid A + H+ + UDP | cytoplasm | 2.4.1.- | ERR2221323.contigs.RAST.CDS.40 | -
dTDP-4-dehydrorhamnose reductase, reversible | dTDP-4-dehydro-6-deoxy-L-mannose(2-) + H+ + NADPH <-> dTDP-L-rhamnose + NADP+ | cytoplasm | 1.1.1.133 | ERR2221323.contigs.RAST.CDS.644 or ERR2221323.contigs.RAST.CDS.640 | -
UDP-3-O-(3-hydroxymyristoyl)glucosamine acyltransferase | (R)-3-Hydroxytetradecanoyl-[acyl-carrier protein] + UDP-3-O-(3-hydroxytetradecanoyl)-D-glucosamine -> acyl carrier protein + H+ + UDP-2,3-bis(3-hydroxytetradecanoyl)glucosamine | cytoplasm | 2.3.1.191 | ERR2221323.contigs.RAST.CDS.190 | -

Genes: ERR2221323.contigs.RAST.CDS.40, ERR2221323.contigs.RAST.CDS.644, ERR2221323.contigs.RAST.CDS.640, ERR2221323.contigs.RAST.CDS.190

Subsystem: Lipopolysaccharide biosynthesis